MapMan bin: Protein biosynthesis > organelle machinery > mitochondrial ribosome > large ribosomal subunit proteome > component mtRPL29
Species: Miscanthus sinensis
Database: MapMan bin assignment (PLAZA 5.0)
Identifier: 17.7.1.1.26
Parent bin: Protein biosynthesis > organelle machinery > mitochondrial ribosome > large ribosomal subunit proteome

Genes assigned to this bin (2):
- Misin18G011800
- Misin19G017900
